# Nicotinate and nicotinamide metabolism - Cytobacillus solani
KEGG pathway csoa00760
Organism: Cytobacillus solani (Prokaryotes > Bacteria > Bacilli > Cytobacillus)
Projected from a reference pathway through KEGG orthologs, so not all of it need apply to this organism.
Only part of this genome's gene assignments is listed here.
Class: Metabolism > Metabolism of cofactors and vitamins

## Reactions
Nicotinate D-ribonucleotide <=> Deamino-NAD+. ATP + Nicotinate D-ribonucleotide <=> Diphosphate + Deamino-NAD+ (R03005, EC 2.7.7.18). Catalysed by nicotinate-nucleotide adenylyltransferase: LIS82_19775.
Deamino-NAD+ => NAD+. ATP + Deamino-NAD+ + Ammonia <=> AMP + Diphosphate + NAD+ (R00189, EC 6.3.1.5). Catalysed by NAD+ synthase: nadE (LIS82_14325).
Succinate semialdehyde => Succinate. Succinate semialdehyde + NAD+ + H2O <=> Succinate + NADH + H+ (R00713, EC 1.2.1.16). Catalysed by succinate-semialdehyde dehydrogenase / glutarate-semialdehyde dehydrogenase: LIS82_21220.
Succinate semialdehyde => Succinate. Succinate semialdehyde + NADP+ + H2O <=> Succinate + NADPH + H+ (R00714, EC 1.2.1.16, 1.2.1.79). Catalysed by succinate-semialdehyde dehydrogenase / glutarate-semialdehyde dehydrogenase: LIS82_21220.
Nicotinate D-ribonucleotide <=> Nicotinate. Nicotinate D-ribonucleotide + Diphosphate + ADP + Orthophosphate <=> Nicotinate + 5-Phospho-alpha-D-ribose 1-diphosphate + ATP + H2O + H+ (R01724, EC 6.3.4.21). Catalysed by nicotinate phosphoribosyltransferase: LIS82_14330, LIS82_21180.
Nicotinate D-ribonucleotide => Nicotinate D-ribonucleoside. Nicotinate D-ribonucleotide + H2O <=> Nicotinate D-ribonucleoside + Orthophosphate (R03346, EC 3.1.3.5). Catalysed by 5'-nucleotidase / UDP-sugar diphosphatase: LIS82_24485.
Nicotinate D-ribonucleoside <=> Nicotinate. Nicotinate D-ribonucleoside + Orthophosphate <=> Nicotinate + alpha-D-Ribose 1-phosphate + H+ (R02295, EC 2.4.2.1). Catalysed by purine-nucleoside phosphorylase: LIS82_18575; purine-nucleoside phosphorylase: deoD (LIS82_17310).
Nicotinamide D-ribonucleotide <=> NAD+. ATP + Nicotinamide D-ribonucleotide <=> Diphosphate + NAD+ (R00137, EC 2.7.7.18). Catalysed by nicotinate-nucleotide adenylyltransferase: LIS82_19775.
NAD+ => NADP+. ATP + NAD+ <=> ADP + NADP+ (R00104, EC 2.7.1.23). Catalysed by NAD+ kinase: LIS82_09465, LIS82_21010.
Nicotinamide D-ribonucleotide => Nicotinamide-beta-riboside. Nicotinamide D-ribonucleotide + H2O <=> Nicotinamide-beta-riboside + Orthophosphate (R02323, EC 3.1.3.5). Catalysed by 5'-nucleotidase / UDP-sugar diphosphatase: LIS82_24485.
Nicotinamide-beta-riboside <=> Nicotinamide. Nicotinamide-beta-riboside + Orthophosphate <=> Nicotinamide + alpha-D-Ribose 1-phosphate (R02294, EC 2.4.2.1). Catalysed by purine-nucleoside phosphorylase: LIS82_18575; purine-nucleoside phosphorylase: deoD.
